# KEGG_ELECTRON_TRANSFER_FLAVOPROTEIN_BETA_SUBUNIT

Organism: Populus trichocarpa
Source: PlantGSEA

electron transfer flavoprotein beta subunit

Genes (1):
Potri.008G165800
